# DNA damage response > base excision repair (BER)

Organism: Trifolium pratense
Source: MapMan bin assignment (PLAZA 5.0)

DNA damage response > base excision repair (BER) > formamidopyrimidine-DNA glycosylase (FPG1) (1):
- TPR.G37262

DNA damage response > base excision repair (BER) > apurinic/apyrimidinic (AP) endonuclease activities (2):
TPR.G38619, TPR.G27975

DNA damage response > base excision repair (BER) > bifunctional glycosylase-lyase and endonuclease (NTH) (1):
TPR.G34203

DNA damage response > base excision repair (BER) > oxoguanine DNA glycosylase (OGG1) (1):
TPR.G13458

DNA damage response > base excision repair (BER) > methyladenine-DNA glycosylase (MAG) (1):
- TPR.G35780

DNA damage response > base excision repair (BER) > bifunctional DNA glycosylase/lyase (ROS1) (1):
TPR.G2504

DNA damage response > base excision repair (BER) > DNA ligase (LIG1) (1):
TPR.G36794

DNA damage response > base excision repair (BER) > DNA phosphatase (ZDP) (1):
TPR.G12585

DNA damage response > base excision repair (BER) > DNA repair protein (XRCC1) (1):
- TPR.G37243

DNA damage response > base excision repair (BER) > flap structure-specific endonuclease (FEN1) (1):
TPR.G34902

DNA damage response > base excision repair (BER) > uracil repair DNA glycosylase (UNG) (1):
- TPR.G21555

Identifier: 14.5
Parent bin: DNA damage response
Child terms with annotated genes: DNA damage response > base excision repair (BER) > formamidopyrimidine-DNA glycosylase (FPG1) (1); DNA damage response > base excision repair (BER) > apurinic/apyrimidinic (AP) endonuclease activities (2); DNA damage response > base excision repair (BER) > bifunctional glycosylase-lyase and endonuclease (NTH) (1); DNA damage response > base excision repair (BER) > oxoguanine DNA glycosylase (OGG1) (1); DNA damage response > base excision repair (BER) > methyladenine-DNA glycosylase (MAG) (1); DNA damage response > base excision repair (BER) > bifunctional DNA glycosylase/lyase (ROS1) (1); DNA damage response > base excision repair (BER) > DNA ligase (LIG1) (1); DNA damage response > base excision repair (BER) > DNA phosphatase (ZDP) (1); DNA damage response > base excision repair (BER) > DNA repair protein (XRCC1) (1); DNA damage response > base excision repair (BER) > flap structure-specific endonuclease (FEN1) (1); DNA damage response > base excision repair (BER) > uracil repair DNA glycosylase (UNG) (1)
